# Solute transport > primary active transport > V-type ATPase complex

Organism: Citrus clementina
Source: MapMan bin assignment (PLAZA 5.0)

Solute transport > primary active transport > V-type ATPase complex > membrane V0 subcomplex (9):
LOC18033936, LOC18034865, LOC18035664, LOC18036562, LOC18038006, LOC18040206, LOC18041768, LOC18054057, LOC18054951

Solute transport > primary active transport > V-type ATPase complex > peripheral V1 subcomplex (14):
- LOC18047342 (V-type proton ATPase subunit E)
- LOC18053853 (V-type proton ATPase subunit D)
- LOC18044954 (uncharacterized LOC18044954)
- LOC18043262 (V-type proton ATPase subunit H)
- LOC18052746 (V-type proton ATPase subunit C)
- LOC18043264 (V-type proton ATPase subunit H)
- LOC18044593 (V-type proton ATPase subunit H)
- LOC18038148 (V-type proton ATPase subunit G)
- LOC18040775 (V-type proton ATPase subunit F)
- LOC18049370 (V-type proton ATPase subunit F)
- LOC18039698 (V-type proton ATPase subunit E2)
- LOC18033964 (V-type proton ATPase subunit B 2)
- LOC18045323 (V-type proton ATPase catalytic subunit A)
- LOC18040978 (V-type proton ATPase subunit G1)

Solute transport > primary active transport > V-type ATPase complex > assembly factor (VMA21) (1):
LOC18050856

Identifier: 24.1.1
Parent bin: Solute transport > primary active transport
Child terms with annotated genes: Solute transport > primary active transport > V-type ATPase complex > membrane V0 subcomplex (9); Solute transport > primary active transport > V-type ATPase complex > peripheral V1 subcomplex (14); Solute transport > primary active transport > V-type ATPase complex > assembly factor (VMA21) (1)
